EMBL GEMs Saccharopolyspora spinosa NRRL 18395: Sulfur metabolism
Organism: Saccharopolyspora spinosa NRRL 18395
5 reactions and 3 genes.
The model file names no subsystems; reactions are grouped by the subsystem or pathway that their identifiers have in BiGG, VMH, KEGG or MetaCyc, so a group may be only a fragment of its pathway.

1. FMNH2 dependent monooxygenase
   Reduced FMN + O2 + Taurine → Aminoacetaldehyde + FMN + H+ + H2O + Sulfite  (cytosol)
   Genes: WP_010697007.1

2. Thiosulfate Reductase, EC 2.8.1.3
   2 Reduced glutathione + Thiosulfate ⇌ Oxidized glutathione + Hydrogen sulfide + Sulfite  (cytosol)

3. MSHAMID
   H2O + Bimane conjugated mycothiol (mtb) → 1D-myo-inositol 2-deoxy-D-glucopyranoside + Acetyl-cystine-bimane  (cytosol)
   Genes: WP_010694306.1

4. Mycothiol synthase
   Acetyl-CoA + Cys-1D-myo-inositol 2-deoxy-D-glucopyranoside → CoA + Mycothiol (reduced)  (cytosol)
   Genes: WP_044576183.1

5. Metanesulfonate reductase  NADPH2, EC 1.8.2.2
   3 H2O + 3 NADP+ + Methanethiol ⇌ 4 H+ + Methanesulfonate + 3 NADPH  (cytosol)

Genes: WP_010697007.1, WP_010694306.1, WP_044576183.1